# Non-homologous end-joining - Rhinopithecus roxellana (golden snub-nosed monkey)
KEGG pathway rro03450
Organism: Rhinopithecus roxellana (golden snub-nosed monkey) (Eukaryotes > Animals > Mammals > Primates)
Genes are placed on KEGG's reference pathway by orthology. The organism may not use every step.
Class: Genetic Information Processing > Replication and repair

Nonhomologous end joining (NHEJ) eliminates DNA double-strand breaks (DSBs) by direct ligation. NHEJ involves binding of the KU heterodimer to double-stranded DNA ends, recruitment of DNA-PKcs (MRX complex in yeast), processing of ends, and recruitment of the DNA ligase IV (LIG4)-XRCC4 complex, which brings about ligation. A recent study shows that bacteria accomplish NHEJ using just two proteins (Ku and DNA ligase), whereas eukaryotes require many factors. NHEJ repairs DSBs at all stages of the cell cycle, bringing about the ligation of two DNA DSBs without the need for sequence homology, and so is error-prone.

## Genes
DNTT (104682828): DNA nucleotidylexotransferase isoform X1 [K00977; EC 2.7.7.31]
POLL (104656497): DNA polymerase lambda isoform X1 [K03512; EC 2.7.7.7, 4.2.99.-]
POLM (104671138): DNA-directed DNA/RNA polymerase mu isoform X3 [K03513; EC 2.7.7.7]
FEN1 (104679377): flap endonuclease 1 [K04799; EC 3.1.-.-]
PRKDC (104657634): DNA-dependent protein kinase catalytic subunit isoform X1 [K06642; EC 2.7.11.1]
LIG4 (104679250): DNA ligase 4 isoform X1 [K10777; EC 6.5.1.1]
MRE11 (104660259): double-strand break repair protein MRE11 isoform X1 [K10865]
RAD50 (104659836): DNA repair protein RAD50 isoform X1 [K10866; EC 3.6.-.-]
XRCC6 (104671725): X-ray repair cross-complementing protein 6 [K10884]
XRCC5 (104661620): X-ray repair cross-complementing protein 5 [K10885]
XRCC4 (104679905): DNA repair protein XRCC4 [K10886]
DCLRE1C (104664472): protein artemis isoform X1 [K10887; EC 3.1.-.-]
NHEJ1 (104660044): non-homologous end-joining factor 1 [K10980]
